7,8-dihydroneopterin triphosphate biosynthesis in Lactococcus hircilactis

Class: Cofactor biosynthesis. Proteins placed by automatic annotation (unreviewed entries).

Sub-pathway: 7,8-dihydroneopterin triphosphate from GTP
Step 1 of 1: GTP cyclohydrolase I (EC 3.5.4.16). Genes: folE (GHI93_06775, A0A7X2D1M9)
  GTP + H2O = 7,8-dihydroneopterin 3'-triphosphate + formate + H(+) [RHEA:17473]
